Pathway: ABC transporters - Fervidicoccus fontis
KEGG pathway ffo02010
Organism: Fervidicoccus fontis (Prokaryotes > Archaea > Thermoproteota > Fervidicoccus)
Projected from a reference pathway through KEGG orthologs, so not all of it need apply to this organism.
Class: Environmental Information Processing > Membrane transport

[Interactions and regulation (reference wiring, genes placed by orthology)]
* Orthophosphate is linked to the complex of FFONT_0655 [pstB] + FFONT_0654 [pstA] + FFONT_0653 [pstC] + FFONT_0652 [pstS] (relation type not given).
* Molybdate/Tungstate is linked to the complex of FFONT_1002 [wtpC] + FFONT_1003 [wtpB] + FFONT_1004 [wtpA] (relation type not given).
* Fe3+ is linked to the complex of FFONT_0743 [afuC] + FFONT_0744 [afuB] + FFONT_0745 [afuA] (relation type not given).
* Maltose/Maltodextrin is linked to FFONT_0154 [msmX] (relation type not given).
* Galactose oligosaccharide/Cyclomaltodextrin/Maltodextrin is linked to FFONT_0154 [msmX] (relation type not given).
* Melibiose/Raffinose/Isomaltotriose is linked to FFONT_0154 [msmX] (relation type not given).
* Mannitol/D-Sorbitol is linked to FFONT_0154 [msmX] (relation type not given).
* Sucrose/Maltose/alpha,alpha-Trehalose is linked to FFONT_0154 [msmX] (relation type not given).
* Cellobiose is linked to FFONT_0154 [msmX] (relation type not given).
* alpha-1,5-L-Arabinobiose/alpha-1,5-L-Arabinotriose/alpha-1,5-L-Arabinotetraose is linked to FFONT_0154 [msmX] (relation type not given).
* Chitobiose is linked to FFONT_0154 [msmX] (relation type not given).
* D-Glucose/D-Mannose is linked to FFONT_0154 [msmX] (relation type not given).
* Cobalt ion is linked to the complex of FFONT_1074 [cbiQ] + FFONT_1072 [cbiM] + FFONT_1075 [cbiO] + FFONT_1073 [cbiN] (relation type not given).
* Nickel is linked to the complex of FFONT_1074 [cbiQ] + FFONT_1072 [cbiM] + FFONT_1075 [cbiO] (relation type not given).
* Biotin is linked to the complex of FFONT_0580 [ecfT] + FFONT_0276 [ecfA2] (relation type not given).

[Genes]
* FFONT_1004: ABC-type molybdate transport system periplasmic component-like protein [K15495]
* FFONT_1003: binding-protein-dependent transport systems inner membrane component [K15496]
* FFONT_1002: membrane protein [K15497; EC 7.3.2.5, 7.3.2.6]
* FFONT_0745: ABC-type iron(III) transport system, substrate-binding component [K02012]
* FFONT_0744: ABC-type iron(III) transport system, permease component [K02011]
* FFONT_0743: ABC-type iron(III) transport system, ATPase component [K02010; EC 7.2.2.7]
* FFONT_0154: ABC-type carbohydrate transport system, ATPase component [K10112; EC 7.5.2.-]
* FFONT_0652: ABC-type phosphate transport, periplasmic protein [K02040]
* FFONT_0653: ABC-type phosphate transport, permease [K02037]
* FFONT_0654: phosphate ABC transporter, permease protein [K02038]
* FFONT_0655: phosphate import ATP-binding protein [K02036; EC 7.3.2.1]
* FFONT_1073: hypothetical protein [K02009]
* FFONT_1072: cobalamin (vitamin B12) biosynthesis CbiM protein [K02007]
* FFONT_1074: hypothetical protein [K02008]
* FFONT_1075: cobalt transport ATP-binding protein (cbiO) [K02006]
* FFONT_0580: cobalt transport protein [K16785]
* FFONT_0276: ABC transporter related protein [K16787; EC 7.-.-.-]
